EMBL GEMs Bacillus clarkii DSM 8720: Pyruvate metabolism
Organism: Bacillus clarkii DSM 8720
8 reactions and 11 genes.
The model file names no subsystems; reactions are grouped by the subsystem or pathway that their identifiers have in BiGG, VMH, KEGG or MetaCyc, so a group may be only a fragment of its pathway.

1. Acetate kinase (ACKr), EC 2.7.2.15
   Acetate + ATP <-> Acetyl phosphate + ADP  (cytosol)
   Genes: WP_078595040.1

2. Phosphotransacetylase (PTAr), EC 2.3.1.8
   Acetyl-CoA + Phosphate <-> Acetyl phosphate + CoA  (cytosol)
   Genes: WP_078593453.1

3. Acetyl-CoA synthetase (ACS), EC 6.2.1.1
   Acetate + ATP + CoA -> Acetyl-CoA + AMP + Diphosphate  (cytosol)
   Genes: WP_078594717.1 or (WP_078594717.1 and WP_078595816.1)

4. Acetaldehyde dehydrogenase (acetylating) (ACALD), EC 1.2.1.10
   Acetaldehyde + CoA + NAD+ <-> Acetyl-CoA + H+ + NADH  (cytosol)
   Genes: WP_078597738.1

5. Aldose reductase (acetol) (ALR3)
   Acetol + H+ + NADPH -> (S)-Propane-1,2-diol + NADP+  (cytosol)

6. Pyruvate formate lyase (PFL), EC 2.3.1.54
   CoA + Pyruvate -> Acetyl-CoA + Formate  (cytosol)
   Genes: WP_078597706.1

7. Alcohol dehydrogenase  reverse rxn  acetaldehyde   ethanol (ALCD2ir), EC 1.1.1.71
   Acetaldehyde + H+ + NADH -> Ethanol + NAD+  (cytosol)
   Genes: WP_078596007.1 or WP_078597882.1

8. Alcohol dehydrogenase (ethanol) (ALCD2x), EC 1.1.1.71
   Ethanol + NAD+ <-> Acetaldehyde + H+ + NADH  (cytosol)
   Genes: WP_078592790.1 or WP_078595973.1 or WP_078596007.1 or WP_078597882.1 or WP_078598138.1